Organism: Daphnia galeata. Proteins placed by automatic annotation (unreviewed entries).

Sub-pathway: S-adenosylmethioninamine from S-adenosyl-L-methionine
Step 1 of 1: adenosylmethionine decarboxylase (EC 4.1.1.50). Genes: DGAL_LOCUS13303 (A0A8J2WM48)
  S-adenosyl-L-methionine + H(+) = S-adenosyl 3-(methylsulfanyl)propylamine + CO2 [RHEA:15981]

Pathway: S-adenosylmethioninamine biosynthesis (amine and polyamine biosynthesis) in Daphnia galeata.
